C4 photosynthetic carbon assimilation cycle, NADP-ME type

Organism: Hordeum vulgare subsp. vulgare
Source: BarleyCyc enzyme list, placed on PMN pathways by enzyme name (computationally predicted pathway/genome database)

Steps:
1. pyruvate + phosphate + ATP <=> H+ + phosphoenolpyruvate + AMP + diphosphate (EC 2.7.9.1; PYRUVATEORTHOPHOSPHATE-DIKINASE-RXN)
   enzyme: pyruvate phosphate dikinase, encoded by HORVU.MOREX.r3.1HG0062940
   follows step 6, 5
2. phosphoenolpyruvate + hydrogen carbonate => phosphate + oxaloacetate (EC 4.1.1.31; PEPCARBOX-RXN)
   enzyme: phosphoenolpyruvate carboxylase, encoded by HORVU.MOREX.r3.3HG0290090, HORVU.MOREX.r3.7HG0709970, HORVU.MOREX.r3.6HG0587010, HORVU.MOREX.r3.3HG0219070, HORVU.MOREX.r3.5HG0472960, HORVU.MOREX.r3.3HG0246400
3. H+ + NADPH + oxaloacetate <=> (S)-malate + NADP+ (EC 1.1.1.82; MALATE-DEHYDROGENASE-NADP+-RXN)
   enzyme: malate dehydrogenase (NADP), encoded by HORVU.MOREX.r3.7HG0690370
4. (S)-malate => (S)-malate [out] (TRANS-RXN-374)
   no enzyme is linked to this step in the database
5. (S)-malate + NADP+ => pyruvate + CO2 + NADPH (EC 1.1.1.40; MALIC-NADP-RXN)
   enzyme: malate dehydrogenase, encoded by HORVU.MOREX.r3.3HG0275990, HORVU.MOREX.r3.3HG0285860, HORVU.MOREX.r3.3HG0288030, HORVU.MOREX.r3.5HG0513810, HORVU.MOREX.r3.1HG0029730, HORVU.MOREX.r3.1HG0043190, HORVU.MOREX.r3.1HG0082380, HORVU.MOREX.r3.5HG0421360, HORVU.MOREX.r3.1HG0090930, HORVU.MOREX.r3.7HG0721800, HORVU.MOREX.r3.3HG0236850
   follows step 3
6. pyruvate [in] => pyruvate [out] (TRANS-RXN0-570; location: inner membrane (sensu Gram-negative Bacteria))
   no enzyme is linked to this step in the database
7. hydrogen carbonate + H+ <=> CO2 + H2O (EC 4.2.1.1; RXN0-5224)
   no enzyme is linked to this step in the database

Genes (19): HORVU.MOREX.r3.1HG0062940, HORVU.MOREX.r3.3HG0290090, HORVU.MOREX.r3.7HG0709970, HORVU.MOREX.r3.6HG0587010, HORVU.MOREX.r3.3HG0219070, HORVU.MOREX.r3.5HG0472960, HORVU.MOREX.r3.3HG0246400, HORVU.MOREX.r3.7HG0690370, HORVU.MOREX.r3.3HG0275990, HORVU.MOREX.r3.3HG0285860, HORVU.MOREX.r3.3HG0288030, HORVU.MOREX.r3.5HG0513810, HORVU.MOREX.r3.1HG0029730, HORVU.MOREX.r3.1HG0043190, HORVU.MOREX.r3.1HG0082380, HORVU.MOREX.r3.5HG0421360, HORVU.MOREX.r3.1HG0090930, HORVU.MOREX.r3.7HG0721800, HORVU.MOREX.r3.3HG0236850

Identifier: PWY-241
Synonyms: PCA cycle; C4 photosynthesis
Pathway class: Photosynthesis
Expected taxonomic range: Embryophyta
Evidence in the reference record: computational

Summary (from the reference record of this pathway):
RUBISCO (ribulose bisphosphate carboxylase/oxygenase) has both carboxylase (photosynthetic CO2 fixation) and oxygenase (photorespiration) activity. The carboxylase activity requires high CO2/O2 ratio to fix CO2, whereas the oxygenase activity acts at a decreased CO2/O2 ratio. At the time of RUBISCO's first evolution, atmospheric CO2 concentration was very high and favored carboxylase activity. However, later in evolution, atmospheric O2 began to rise and RUBISCO oxygenase activity increased while carboxylase activity decreased. At current CO2 levels, photorespiration can reduce photosynthesis by more than 40%. C4 plants have evolved to response to lowered CO2 level. The C4 photosynthetic carbon assimilation cycle transports CO2 from mesophyll cells to bundle sheath cells via C4 acids and generates a much higher concentration of CO2 in the bundle sheath cells. The result is a suppression of photorespiration and the maximization of photosynthesis. There are three variations of the C4 photosynthetic carbon assimilation cycle. Here the presented one is the so-called NADP-ME (NADP-malic enzyme) variant, found in major C4 crops such as maize, sorghum, and sugar cane.
